Organism: Paralteromonas sediminis. Proteins placed by automatic annotation (unreviewed entries).

Sub-pathway: UMP from uracil
Step 1 of 1: uracil phosphoribosyltransferase (EC 2.4.2.9). Genes: upp (DRW07_05795, A0A3N5Y0A1)
  UMP + diphosphate = 5-phospho-alpha-D-ribose 1-diphosphate + uracil [RHEA:13017]

Sub-pathway: UMP from uridine
Step 1 of 1: uridine/cytidine kinase (EC 2.7.1.48). Genes: DRW07_09385 (A0A3N5ZA88)
  cytidine + ATP = CMP + ADP + H(+) [RHEA:24674]
  uridine + ATP = UMP + ADP + H(+) [RHEA:16825]

Pathway: UMP biosynthesis via salvage pathway (pyrimidine metabolism) in Paralteromonas sediminis.
